A KEGG organism pathway
Organism: Candidatus Pelagisphaera phototrophica (Prokaryotes > Bacteria > Verrucomicrobiota > Pelagisphaera)
The steps and any description are KEGG's general ones. This genome's genes are matched to them by orthology.

Reaction sequence 1:
(1) L-Aspartate => 4-Phospho-L-aspartate. ATP + L-Aspartate <=> ADP + 4-Phospho-L-aspartate (R00480, EC 2.7.2.4). Catalysed by aspartate kinase: GA004_17255.
(2) 4-Phospho-L-aspartate => L-Aspartate 4-semialdehyde. L-Aspartate 4-semialdehyde + Orthophosphate + NADP+ <=> 4-Phospho-L-aspartate + NADPH + H+ (R02291, EC 1.2.1.11). Catalysed by aspartate-semialdehyde dehydrogenase: GA004_16955.
(3) L-Aspartate 4-semialdehyde => (2S,4S)-4-Hydroxy-2,3,4,5-tetrahydrodipicolinate. L-Aspartate 4-semialdehyde + Pyruvate <=> (2S,4S)-4-Hydroxy-2,3,4,5-tetrahydrodipicolinate + H2O (R10147, EC 4.3.3.7). Catalysed by 4-hydroxy-tetrahydrodipicolinate synthase: dapA (GA004_08140), GA004_14080.
(4) (2S,4S)-4-Hydroxy-2,3,4,5-tetrahydrodipicolinate => 2,3,4,5-Tetrahydrodipicolinate. 2,3,4,5-Tetrahydrodipicolinate + NAD+ + H2O <=> (2S,4S)-4-Hydroxy-2,3,4,5-tetrahydrodipicolinate + NADH + H+ (R04198, EC 1.17.1.8). Catalysed by 4-hydroxy-tetrahydrodipicolinate reductase: dapB (GA004_08135). Alternatively: 2,3,4,5-Tetrahydrodipicolinate + NADP+ + H2O <=> (2S,4S)-4-Hydroxy-2,3,4,5-tetrahydrodipicolinate + NADPH + H+ (R04199, EC 1.17.1.8). Catalysed by 4-hydroxy-tetrahydrodipicolinate reductase: dapB.
(5) 2,3,4,5-Tetrahydrodipicolinate <=> LL-2,6-Diaminoheptanedioate. LL-2,6-Diaminoheptanedioate + 2-Oxoglutarate <=> 2,3,4,5-Tetrahydrodipicolinate + L-Glutamate + H2O (R07613, EC 2.6.1.83). Catalysed by LL-diaminopimelate aminotransferase: GA004_05890.
(6) LL-2,6-Diaminoheptanedioate <=> meso-2,6-Diaminoheptanedioate (R02735, EC 5.1.1.7). Catalysed by diaminopimelate epimerase: dapF (GA004_10925).
(7) meso-2,6-Diaminoheptanedioate => L-Lysine. meso-2,6-Diaminoheptanedioate <=> L-Lysine + CO2 (R00451, EC 4.1.1.20). Catalysed by diaminopimelate decarboxylase: GA004_13225.

Further reactions:
  2-Oxoadipate <=> L-2-Aminoadipate. L-2-Aminoadipate + 2-Oxoglutarate <=> 2-Oxoadipate + L-Glutamate (R01939, EC 2.6.1.39). Catalysed by 2-aminoadipate transaminase: GA004_12125.
  N-Succinyl-2-L-amino-6-oxoheptanedioate <=> N-Succinyl-LL-2,6-diaminoheptanedioate. N-Succinyl-LL-2,6-diaminoheptanedioate + 2-Oxoglutarate <=> N-Succinyl-2-L-amino-6-oxoheptanedioate + L-Glutamate (R04475, EC 2.6.1.17). Catalysed by acetylornithine/N-succinyldiaminopimelate aminotransferase: GA004_01845.
  meso-2,6-Diaminoheptanedioate => UDP-N-acetylmuramoyl-L-alanyl-gamma-D-glutamyl-meso-2,6-diaminopimelate. ATP + UDP-N-acetylmuramoyl-L-alanyl-D-glutamate + meso-2,6-Diaminoheptanedioate <=> ADP + Orthophosphate + UDP-N-acetylmuramoyl-L-alanyl-gamma-D-glutamyl-meso-2,6-diaminopimelate (R02788, EC 6.3.2.13). Catalysed by UDP-N-acetylmuramoyl-L-alanyl-D-glutamate--2,6-diaminopimelate ligase: GA004_06615.
  UDP-N-acetylmuramoyl-L-alanyl-gamma-D-glutamyl-meso-2,6-diaminopimelate => UDP-N-acetylmuramoyl-L-alanyl-D-glutamyl-6-carboxy-L-lysyl-D-alanyl-D-alanine. ATP + UDP-N-acetylmuramoyl-L-alanyl-gamma-D-glutamyl-meso-2,6-diaminopimelate + D-Alanyl-D-alanine <=> ADP + Orthophosphate + UDP-N-acetylmuramoyl-L-alanyl-D-glutamyl-6-carboxy-L-lysyl-D-alanyl-D-alanine (R04617, EC 6.3.2.10). Catalysed by UDP-N-acetylmuramoyl-tripeptide--D-alanyl-D-alanine ligase: murF (GA004_06620).
  L-Homoserine <=> L-Aspartate 4-semialdehyde. L-Homoserine + NAD+ <=> L-Aspartate 4-semialdehyde + NADH + H+ (R01773, EC 1.1.1.3). Catalysed by homoserine dehydrogenase: GA004_17260.
  L-Homoserine <=> L-Aspartate 4-semialdehyde. L-Homoserine + NADP+ <=> L-Aspartate 4-semialdehyde + NADPH + H+ (R01775, EC 1.1.1.3). Catalysed by homoserine dehydrogenase: GA004_17260.

The pathway described above: Lysine biosynthesis - Candidatus Pelagisphaera phototrophica
KEGG pathway ppht00300
Class: Metabolism > Amino acid metabolism

Modules complete in this genome:
  Lysine biosynthesis, DAP aminotransferase pathway, aspartate => lysine (M00527)
